UMP biosynthesis via de novo pathway in Thiocapsa rosea

Class: Pyrimidine metabolism. Proteins placed by automatic annotation (unreviewed entries).

Sub-pathway: (S)-dihydroorotate from bicarbonate
Step 1 of 3: carbamoyl-phosphate synthase (glutamine-hydrolyzing) (EC 6.3.5.5); glutaminase (EC 3.5.1.2). Genes: carA (BDD21_0646, A0A495V1N1)
  hydrogencarbonate + L-glutamine + 2 ATP + H2O = carbamoyl phosphate + L-glutamate + 2 ADP + phosphate + 2 H(+) [RHEA:18633]
  L-glutamine + H2O = L-glutamate + NH4(+) [RHEA:15889]
Step 1 of 3: carbamoyl-phosphate synthase (glutamine-hydrolyzing) (EC 6.3.5.5); carbamoyl-phosphate synthase (ammonia) (EC 6.3.4.16). Genes: carB (BDD21_0645, A0A495V3R1)
  hydrogencarbonate + L-glutamine + 2 ATP + H2O = carbamoyl phosphate + L-glutamate + 2 ADP + phosphate + 2 H(+) [RHEA:18633]
  hydrogencarbonate + NH4(+) + 2 ATP = carbamoyl phosphate + 2 ADP + phosphate + 2 H(+) [RHEA:18029]
Step 2 of 3: aspartate carbamoyltransferase (EC 2.1.3.2). Genes: pyrB (BDD21_1804, A0A495V4T9)
  carbamoyl phosphate + L-aspartate = N-carbamoyl-L-aspartate + phosphate + H(+) [RHEA:20013]
Step 3 of 3: dihydroorotase (EC 3.5.2.3). Genes: pyrC (BDD21_1510, A0A495V407)
  (S)-dihydroorotate + H2O = N-carbamoyl-L-aspartate + H(+) [RHEA:24296]

Sub-pathway: orotate from (S)-dihydroorotate (quinone route)
Step 1 of 1: dihydroorotate dehydrogenase (quinone) (EC 1.3.5.2). Genes: pyrD (BDD21_1759, A0A495V7Q3)
  (S)-dihydroorotate + a quinone = orotate + a quinol [RHEA:30187]

Sub-pathway: UMP from orotate
Step 1 of 2: orotate phosphoribosyltransferase (EC 2.4.2.10). Genes: pyrE (BDD21_1588, A0A495V471)
  orotidine 5'-phosphate + diphosphate = orotate + 5-phospho-alpha-D-ribose 1-diphosphate [RHEA:10380]
Step 2 of 2: orotidine-5'-phosphate decarboxylase (EC 4.1.1.23). Genes: pyrF (BDD21_0626, A0A495V1H5)
  orotidine 5'-phosphate + H(+) = UMP + CO2 [RHEA:11596]

Not placed at a step:
Other members. Genes: BDD21_4143 (A0A495VBA1)
